EMBL GEMs Herbaspirillum rhizosphaerae UMS 37: Valine, leucine, and isoleucine metabolism
Organism: Herbaspirillum rhizosphaerae UMS 37
18 reactions and 24 genes.
The model file names no subsystems; reactions are grouped by the subsystem or pathway that their identifiers have in BiGG, VMH, KEGG or MetaCyc, so a group may be only a fragment of its pathway.

1. 3-hydroxyisobutyryl-CoA hydrolase, EC 3.1.2.4
   H2O + (S)-3-Hydroxyisobutyryl-CoA → CoA + H+ + 3-Hydroxy-2-methylpropanoate  (cytosol)

2. 3-hydroxyisobutyrate dehydrogenase, EC 1.1.1.35
   NAD+ + 3-Hydroxy-2-methylpropanoate → H+ + NADH + (S)-Methylmalonate semialdehyde  (cytosol)
   Genes: WP_050475636.1 or WP_050476859.1

3. Acetolactate synthase, EC 2.2.1.6
   H+ + 2 Pyruvate → (S)-2-Acetolactate + CO2  (cytosol)
   Genes: WP_050480022.1 or (WP_007882202.1 and WP_050479670.1)

4. Ketol-acid reductoisomerase (2,3-dihydroxy-3-methylbutanoate), EC 1.1.1.86
   (R)-2,3-Dihydroxy-3-methylbutanoate + NADP+ ⇌ (S)-2-Acetolactate + H+ + NADPH  (cytosol)
   Genes: WP_050480132.1

5. Acyl CoA dehydrogenase  isobutyryl CoA, EC 1.3.99.2
   O2 + 2 Isobutyryl-CoA → 2 H2O + 2 2-Methylprop-2-enoyl-CoA  (cytosol)
   Genes: WP_050477175.1 or WP_050478784.1

6. Dihydroxy-acid dehydratase (2,3-dihydroxy-3-methylbutanoate), EC 4.2.1.9
   (R)-2,3-Dihydroxy-3-methylbutanoate → 3-Methyl-2-oxobutanoate + H2O  (cytosol)
   Genes: WP_050475735.1 or WP_050476218.1 or WP_050478433.1 or WP_050478655.1 or WP_050479427.1

7. 2-isopropylmalate synthase, EC 2.3.3.13
   3-Methyl-2-oxobutanoate + Acetyl-CoA + H2O → 3-Carboxy-3-hydroxy-4-methylpentanoate + CoA + H+  (cytosol)
   Genes: WP_050475746.1

8. 2-isopropylmalate hydratase, EC 4.2.1.33
   2-Isopropylmaleate + H2O ⇌ 3-Carboxy-3-hydroxy-4-methylpentanoate  (cytosol)
   Genes: WP_050478604.1 or (WP_050477725.1 and WP_083444653.1) or (WP_050478602.1 and WP_050478604.1)

9. Valine transaminase, EC 2.6.1.6
   2-Oxoglutarate + L-Valine ⇌ 3-Methyl-2-oxobutanoate + L-Glutamate  (cytosol)
   Genes: WP_050477413.1

10. Isoleucine transaminase, EC 2.6.1.42
   2-Oxoglutarate + L-Isoleucine ⇌ (S)-3-Methyl-2-oxopentanoate + L-Glutamate  (cytosol)
   Genes: WP_050477413.1

11. Leucine transaminase (irreversible), EC 2.6.1.67
   4-Methyl-2-oxopentanoate + L-Glutamate → 2-Oxoglutarate + L-Leucine  (cytosol)
   Genes: WP_050477413.1

12. 3-isopropylmalate dehydrogenase, EC 1.1.1.85
   3-Carboxy-2-hydroxy-4-methylpentanoate + NAD+ → 3-Carboxy-4-methyl-2-oxopentanoate + H+ + NADH  (cytosol)
   Genes: WP_050478601.1

13. 2-Oxo-4-methyl-3-carboxypentanoate decarboxylation, EC 1.1.1.85
   3-Carboxy-4-methyl-2-oxopentanoate + H+ → 4-Methyl-2-oxopentanoate + CO2  (cytosol)
   Genes: none (spontaneous)

14. 3-isopropylmalate dehydratase, EC 4.2.1.33
   3-Carboxy-2-hydroxy-4-methylpentanoate ⇌ 2-Isopropylmaleate + H2O  (cytosol)
   Genes: WP_050478604.1 or (WP_050477725.1 and WP_083444653.1) or (WP_050478602.1 and WP_050478604.1)

15. L-threonine deaminase, EC 4.3.1.19
   L-Threonine → 2-Oxobutanoate + Ammonium  (cytosol)
   Genes: WP_050475852.1 or WP_050476572.1 or WP_050478154.1 or WP_050479150.1

16. 2-aceto-2-hydroxybutanoate synthase, EC 2.2.1.6
   2-Oxobutanoate + H+ + Pyruvate → (S)-2-Aceto-2-hydroxybutanoate + CO2  (cytosol)
   Genes: WP_007882202.1 and WP_050479670.1

17. Ketol-acid reductoisomerase (2-Acetolactate), EC 1.1.1.86
   (S)-2-Aceto-2-hydroxybutanoate + H+ + NADPH ⇌ (R)-2,3-Dihydroxy-3-methylpentanoate + NADP+  (cytosol)
   Genes: WP_050480132.1

18. Dihydroxy-acid dehydratase (2,3-dihydroxy-3-methylpentanoate), EC 4.2.1.9
   (R)-2,3-Dihydroxy-3-methylpentanoate → (S)-3-Methyl-2-oxopentanoate + H2O  (cytosol)
   Genes: WP_050475735.1 or WP_050476218.1 or WP_050478433.1 or WP_050478655.1 or WP_050479427.1